# Polyketide sugar unit biosynthesis - Thermoleptolyngbya sichuanensis
KEGG pathway theu00523
Organism: Thermoleptolyngbya sichuanensis (Prokaryotes > Bacteria > Cyanobacteriota > Thermoleptolyngbya)
Derived from the reference map by orthology, which does not show that the pathway is active here.
Class: Metabolism > Metabolism of terpenoids and polyketides

dTDP-L-Rha biosynthesis, Glc-1P => dTDP-L-Rha (module M00793, complete in this genome)
Step 1: D-Glucose 1-phosphate => dTDP-glucose. dTTP + D-Glucose 1-phosphate <=> Diphosphate + dTDP-glucose (R02328, EC 2.7.7.24). Catalysed by glucose-1-phosphate thymidylyltransferase: HPC62_11910, HPC62_20380.
Step 2: dTDP-glucose => dTDP-4-oxo-6-deoxy-D-glucose. dTDP-glucose <=> dTDP-4-oxo-6-deoxy-D-glucose + H2O (R06513, EC 4.2.1.46). Catalysed by dTDP-glucose 4,6-dehydratase: rfbB (HPC62_11905), rfbB (HPC62_20385).
Step 3: dTDP-4-oxo-6-deoxy-D-glucose <=> dTDP-4-dehydro-beta-L-rhamnose (R06514, EC 5.1.3.13). Catalysed by dTDP-4-dehydrorhamnose 3,5-epimerase: rfbC (HPC62_11920), rfbC (HPC62_12670), rfbC (HPC62_20370).
Step 4: dTDP-4-dehydro-beta-L-rhamnose => dTDP-L-rhamnose. dTDP-L-rhamnose + NADP+ <=> dTDP-4-dehydro-beta-L-rhamnose + NADPH + H+ (R02777, EC 1.1.1.133). Catalysed by dTDP-4-dehydrorhamnose reductase: HPC62_06065, rfbD (HPC62_11915), rfbD (HPC62_20375).

Modules complete in this genome
  dTDP-L-Rha biosynthesis, Glc-1P => dTDP-L-Rha (M00793)
